EMBL GEMs Clostridium bornimense type strain M2 40, a genome-scale metabolic model of Clostridium bornimense type strain M2 40: subsystems with one or two reactions
The model file names no subsystems; reactions are grouped by the subsystem or pathway that their identifiers have in BiGG, VMH, KEGG or MetaCyc, so a group may be only a fragment of its pathway.

- CoA + 3-Oxoadipyl-CoA -> Acetyl-CoA + Succinyl-CoA in the cytosol. 3-oxoadipyl-CoA thiolase (EC 2.3.1.174), encoded by WP_044039227.1.
Subsystem: Benzoate degradation

- Acetyl-CoA + Decanoyl CoA <-> 3-Oxododecanoyl-CoA + CoA in the cytosol. Acetyl CoA C acyltransferase  decanoyl CoA (EC 2.3.1.16), no gene assigned.
- NAD+ + Decanoyl CoA <-> Trans-Dec-2-enoyl-CoA + H+ + NADH in the cytosol. Acyl CoA dehydrogenase  decanoyl CoA (EC 1.1.1, 1.3.99.3), encoded by WP_044037328.1.
Subsystem: Lipids

- Acyl carrier protein + H2O -> Apoprotein + H+ + Pantetheine 4'-phosphate in the cytosol. [acyl-carrier-protein] phosphodiesterase (EC 3.1.4.14), encoded by WP_044035993.1 or WP_044036647.1.
Subsystem: Vitamins & Cofactor Biosynthesis

- Acetyl phosphate + H2O -> Acetate + H+ + Phosphate in the cytosol. Acylphosphatase (2) (EC 3.6.1.7), encoded by WP_044038553.1.
Subsystem: Pyruvate Met

- ATP + Deoxycytidine -> ADP + DCMP + H+ in the cytosol. Deoxycytidine kinase (EC 2.7.1.145, 2.7.1.213, 2.7.1.74), encoded by WP_084485481.1.
- ATP + 2-(Formamido)-N1-(5-phospho-D-ribosyl)acetamidine -> ADP + 5-amino-1-(5-phospho-D-ribosyl)imidazole + H+ + Phosphate in the cytosol. Phosphoribosylaminoimidazole synthetase (EC 6.3.3.1), encoded by WP_044040024.1.
Subsystem: Nucleotides and nucleic acids

- 5-amino-1-(5-phospho-D-ribosyl)imidazole + CO2 <-> 5-amino-1-(5-phospho-D-ribosyl)imidazole-4-carboxylate + H+ in the cytosol. Phosphoribosylaminoimidazole carboxylase (EC 4.1.1.21), encoded by WP_044039018.1.
Subsystem: IMP Biosynthesis

- Chorismate + Ammonium -> Anthranilate + H+ + H2O + Pyruvate in the cytosol. Anthranilate synthase 2 (EC 4.1.3.27), encoded by WP_044036573.1 and WP_084485363.1.
Subsystem: Phenylalanine, tyrosine and tryptophan biosynthesis

- Phosphate + Cellobiose <-> D-Glucose 1-phosphate + D-Glucose in the cytosol. Cellobiose phosphorylase (EC 2.4.1.20), encoded by WP_044036900.1.
- 124 H2O + Celluose (n=500 repeating units, beta-1,4 glc) -> 125 Cellulose (n=4 repeating units) in the extracellular space. Endoglucanase (beta-1,4 glc) (extracellular), encoded by WP_051483924.1.
Subsystem: Cellulose Metabolism

- H2O + Choline sulfate -> Choline + H+ + Sulfate in the cytosol. CHOLINE-SULFATASE-RXN (EC 3.1.6.6), encoded by WP_044038237.1.
Subsystem: Alternate Carbon and Nitrogen source, Amines and Polyamines Metabolism

- H2O + Carbon monoxide + Ferredoxin (oxidized form 4:2) -> CO2 + 2 H+ + Ferredoxin (reduced form 4:2) in the cytosol. Carbon monoxide dehydrogenase / acetyl-CoA synthase 2, encoded by WP_044036006.1.
Subsystem: Wood Ljungadhl Pathway

- H+ + NADPH + O2 + Stearoyl-CoA (n-C18:0CoA) -> 2 H2O + NADP+ + Octadecenoyl-CoA (n-C18:1CoA) in the cytosol. Stearoyl CoA desaturase  n C180CoA   n C181CoA (EC 1.14.19.1), no gene assigned.
- ATP + 8 CoA + 7 FAD + 7 H2O + Hexadecanoate (n-C16:0) + 7 NAD+ -> 8 Acetyl-CoA + AMP + 7 FADH2 + 7 H+ + 7 NADH + Diphosphate in the cytosol. Fatty acid oxidation (n-C16:0), no gene assigned.
Subsystem: Fatty Acid Metabolism

- Dihydroneopterin -> Glycolaldehyde + 2 Amino 4 hydroxy 6 hydroxymethyl 7 8 dihydropteridine in the cytosol. Dihydroneopterin aldolase, encoded by WP_044037523.1.
- 4-Aminobenzoate + 2 Amino 4 hydroxy 6 hydroxymethyl 7 8 dihydropteridine -> Dihydropteroate + H2O in the cytosol. Dihydropteroate synthase, encoded by WP_044037525.1.
Subsystem: Folate biosynthesis

- GTP + 3 H2O -> Formate + 2 H+ + Diphosphate + 2 5 Diamino 6 hydroxy 4 5 phosphoribosylamino pyrimidine in the cytosol. GTP cyclohydrolase II, encoded by WP_044036903.1.
- H+ + H2O + 2 5 Diamino 6 hydroxy 4 5 phosphoribosylamino pyrimidine -> 5-Amino-6-(5'-phosphoribosylamino)uracil + Ammonium in the cytosol. Diaminohydroxyphosphoribosylaminopyrimidine deaminase, encoded by WP_044039731.1.
Subsystem: Riboflavin metabolism

- D-Fructose 1-phosphate <-> Dihydroxyacetone phosphate + D-Glyceraldehyde in the cytosol. D Fructose 1 phosphate D glyceraldehyde 3 phosphate lyase (EC 4.1.2.13), encoded by WP_044037193.1.
Subsystem: Fructose and mannose metabolism

- Glycine + H+ + Lipoylprotein -> CO2 + S Aminomethyldihydrolipoylprotein in the cytosol. Glycine-cleavage complex (EC 1.4.4.2), no gene assigned.
Subsystem: Glycine, serine and threonine metabolism

- 5,6,7,8-Tetrahydrofolate + S Aminomethyldihydrolipoylprotein -> 5,10-Methylenetetrahydrofolate + Ammonium + Dihydrolipolprotein in the cytosol. Glycine cleavage complex (EC 2.1.2.10), encoded by WP_044040104.1.
Subsystem: One carbon pool by folate

- ATP + L-Glutamate + Ammonium -> ADP + L-Glutamine + H+ + Phosphate in the cytosol. Glutamine synthetase (EC 6.3.1.2), encoded by WP_044037238.1 or WP_044037562.1.
- 2-Oxoglutarate + L-Glutamine + H+ + NADPH -> 2 L-Glutamate + NADP+ in the cytosol. Glutamate synthase (NADPH) (EC 1.4.1.13), encoded by WP_044036266.1 and WP_044036267.1.
Subsystem: Glutamate metabolism

- D-Glyceraldehyde + H2O + NAD+ -> (R)-Glycerate + 2 H+ + NADH in the cytosol. D-Glyceraldehyde dehydrogenase (EC 1.2.1.3), encoded by WP_044035943.1.
Subsystem: Glycerolipid metabolism

- ATP + (R)-Glycerate -> 3-Phospho-D-glycerate + ADP + H+ in the cytosol. Glycerate kinase (EC 2.7.1.31), encoded by WP_044037167.1.
Subsystem: Glyoxylate Metabolism

- 1124 H2O + Glycogen (n=1500 repeat units) (glc alpha 1,4/6 glc) -> 750 D-Glucose + 375 Maltose in the extracellular space. Glycogen hydrolysis by samylases, encoded by WP_051483684.1.
Subsystem: Glycogen Metabolism

- Glycolate + O2 -> Glyoxylate + Hydrogen peroxide in the cytosol. Glycolate oxidase (EC 1.1.3.15), no gene assigned.
Subsystem: Glyoxylate and dicarboxylate metabolism

- H2O + (R)-S-Lactoylglutathione -> Reduced glutathione + H+ + D-Lactate in the cytosol. Hydroxyacylglutathione hydrolase (EC 3.1.2.6), encoded by WP_044038906.1.
- Dihydroxyacetone phosphate -> Methylglyoxal + Phosphate in the cytosol. Methylglyoxal synthase (EC 4.2.3.3), encoded by WP_044036986.1 (can also be spontaneous).
Subsystem: Methylglyoxal Metabolism

- (R)-S-Lactoylglutathione <-> Reduced glutathione + Methylglyoxal in the cytosol. Glyoxalase I; Ni-dependent (EC 4.4.1.5), no gene assigned.
Subsystem: Calvin cycle/Pentose phosphate pathway

- 2 H+ + NADH + Hydroxylamine -> H2O + NAD+ + Ammonium in the cytosol. Hydroxylamine reductase (EC 1.7.99.1), encoded by WP_044040177.1 or WP_044040266.1.
Subsystem: Nitrite metabolism

- Myo-Inositol + NAD+ -> H+ + NADH + 2-Inosose in the cytosol. Inositol 2-dehydrogenase (EC 1.1.1.18), encoded by WP_084485554.1.
- ATP + Phosphate + Pyruvate -> AMP + H+ + Phosphoenolpyruvate + Diphosphate in the cytosol. Pyruvate,phosphate dikinase. (EC 2.7.9.1), encoded by WP_044038040.1.
Subsystem: Central Metabolism

- H2O + Maltose -> 2 D-Glucose in the cytosol. Alpha glucosidase (EC 3.2.1.20), encoded by WP_044035941.1 or WP_044038896.1 or WP_044040179.1.
Subsystem: Starch and sucrose metabolism

- 2-C-methyl-D-erythritol 2,4-cyclodiphosphate + H+ + Ferredoxin (reduced form 4:2) -> 1-hydroxy-2-methyl-2-(E)-butenyl 4-diphosphate + H2O + Ferredoxin (oxidized form 4:2) in the cytosol. 2C-methyl-D-erythritol 2,4 cyclodiphosphate dehydratase, encoded by WP_044038328.1.
- FADH2 + H+ + 5,10-Methylenetetrahydrofolate -> 5-Methyltetrahydrofolate + FAD in the cytosol. 5,10-methylenetetrahydrofolate reductase (FADH2) (EC 1.7.99.5), encoded by WP_044039009.1.
Subsystem: Vitamins and Cofactor Biosynthesis

- H+ + NADPH + 0.5 O2 -> H2O + NADP+ in the cytosol. Mehler reaction (EC 1.6.3.2), encoded by WP_044037390.1.
Subsystem: Photosynthesis

- 3 H2O + 3 NADP+ + Methanethiol <-> 4 H+ + Methanesulfonate + 3 NADPH in the cytosol. Metanesulfonate reductase  NADPH2 (EC 1.8.2.2), no gene assigned.
Subsystem: Sulfur metabolism

- H+ + Nicotinate + 5-Phospho-alpha-D-ribose 1-diphosphate -> Nicotinate D-ribonucleotide + Diphosphate in the cytosol. NAPRTase (EC 2.4.2.11), encoded by WP_044035706.1.
Subsystem: Nicotinate and nicotinamide metabolism

- H+ + Ammonia <-> Ammonium in the cytosol. Ammomnium proton dissociation, spontaneous (no gene).
Subsystem: Other

- ATP + H2O -> ADP + H+ + Phosphate in the cytosol. Nucleoside-triphosphatase (ATP) (EC 3.6.4.9), encoded by WP_044037874.1 or WP_044038730.1 or WP_044040639.1 or WP_051483854.1.
- ATP + H2O -> ADP + H+ + Phosphate in the cytosol. ATP maintenance requirement (EC 3.6.1.15, 3.6.1.3, 3.6.1.5), spontaneous (no gene).
Subsystem: Biomass and maintenance functions

- 5 H+ + Nitrite + 2 Ferredoxin (reduced form 4:2) -> H2O + 2 Ferredoxin (oxidized form 4:2) + Hydroxylamine in the cytosol. Nitrite Reductase (hydroxylamine forming), no gene assigned.
Subsystem: Nitrate Reduction Pathway

- Glyceraldehyde 3-phosphate + L-Glutamine + Alpha-D-Ribose 5-phosphate -> L-Glutamate + H+ + 3 H2O + Phosphate + Pyridoxal 5'-phosphate in the cytosol. Pyridoxal-5-phosphate synthase, encoded by WP_044035937.1 and WP_044035938.1.
- N2-Acetyl-L-ornithine + L-Glutamate <-> N-Acetyl-L-glutamate + Ornithine in the cytosol. Ornithine transacetylase (EC 2.3.1.35), encoded by WP_044037602.1.
Subsystem: Amino Acid Metabolism

- ATP [cytosol] + H2O [cytosol] + Raffinose [extracellular space] -> ADP [cytosol] + H+ [cytosol] + Phosphate [cytosol] + Raffinose [cytosol]. Raffinose transport via ABC system (import), encoded by WP_044038898.1 and WP_044038899.1 and WP_044038900.1.
- ATP [cytosol] + H2O [cytosol] + L-Threonine [extracellular space] -> ADP [cytosol] + H+ [cytosol] + Phosphate [cytosol] + L-Threonine [cytosol]. L-threonine transport via ABC system, encoded by WP_044035739.1 and WP_044035740.1 and WP_044035742.1 and WP_044035743.1 and WP_044035744.1.
Subsystem: ATP-driven transport

- ATP + D-Ribulose -> ADP + H+ + D-Ribulose 5-phosphate in the cytosol. RBK Dr (EC 2.7.1.16, 2.7.1.47), no gene assigned.
Subsystem: Pentose and glucuronate interconversions

- ATP + H+ + Sulfate -> Adenosine 5'-phosphosulfate + Diphosphate in the cytosol. Sulfate adenylyltransferase (EC 2.7.7.4), encoded by WP_044040098.1 and WP_084485531.1.
Subsystem: Nucleotides

- Pyruvate + L-Serine <-> L-Alanine + Hydroxypyruvate in the cytosol. Serine-pyruvate aminotransferase (EC 2.6.1.51), encoded by WP_044035719.1.
Subsystem: Alanine, aspartate and glutamate metabolism

- H+ + NADPH + Succinyl-CoA <-> CoA + NADP+ + Succinic semialdehyde in the cytosol. Succinyl-coA reductase (NADPH) (EC 1.2.1.76), encoded by WP_051483817.1.
Subsystem: Oxidoreduction of electron transfer metabolites

- Succinate [cytosol] + Fumarate [extracellular space] <-> Fumarate [cytosol] + Succinate [extracellular space]. Succinate:fumarate antiporter, no gene assigned.
Subsystem: FUM transport

- DTDP-L-rhamnose + NADP+ <-> DTDP-4-dehydro-6-deoxy-L-mannose + H+ + NADPH in the cytosol. DTDP-4-dehydrorhamnose reductase (EC 1.1.1.133), encoded by WP_044038938.1.
Subsystem: Lipopolysaccharide biosynthesis

- Hydrogen peroxide + Reduced thioredoxin -> 2 H2O + Oxidized thioredoxin in the cytosol. Hydrogen peroxide reductase (thioredoxin) (EC 1.11.1.16), encoded by (WP_044035721.1 and WP_044035837.1) or (WP_044036526.1 and WP_044039633.1).
Subsystem: Cofactor and Prosthetic Group Metabolism

- L-Allo-threonine -> Acetaldehyde + Glycine in the cytosol. L-allo-Threonine Aldolase (EC 4.1.2.5), encoded by WP_044040103.1.
- L-Threonine -> Acetaldehyde + Glycine in the cytosol. Threonine aldolase (EC 4.1.2.5), encoded by WP_044040103.1 or WP_044040626.1.
Subsystem: Glycine, serine, alanine, and threonine metabolism

- H2O + Thiamin -> 4-Amino-5-hydroxymethyl-2-methylpyrimidine + 4-Methyl-5-(2-hydroxyethyl)-thiazole + H+ in the cytosol. Thiaminase (EC 3.5.99.2), no gene assigned.
Subsystem: Thiamine metabolism

- 2-Oxoglutarate + L-Tryptophan <-> L-Glutamate + Indolepyruvate in the cytosol. Tryptophan transaminase (EC 2.6.1.27), encoded by WP_044035832.1 or WP_044036051.1 or WP_044038923.1 or WP_044038996.1 or WP_044039527.1.
Subsystem: Tryptophan metabolism

- H2O + UDP-N-acetyl-D-glucosamine -> N-Acetyl-D-mannosamine + H+ + UDP in the cytosol. UDP-N-acetyl-D-glucosamine 2-epimerase (Hydrolysis) (EC 5.1.3.7), encoded by WP_044039229.1.
Subsystem: Aminosugar metabolism

- 2 H+ + H2O + Urea -> CO2 + 2 Ammonium in the cytosol. Urease (EC 3.5.1.5), encoded by WP_044038452.1 and WP_044038455.1 and WP_044038457.1 and WP_044038459.1 and WP_044038461.1 and WP_044038463.1 and WP_051483773.1.
Subsystem: UREA CYCLE